Transferases: transferring alkyl or aryl groups, other than methyl groups (EC 2.5) in the metabolic network rhea_CHLRE of Chlamydomonas reinhardtii (Chlamydomonas smithii)

- homogentisate solanesyltransferase: diphosphate + 2-methyl-6-(all-trans-nonaprenyl)benzene-1,4-diol + CO2 <=> H(+) + homogentisate + all-trans-nonaprenyl diphosphate [generic compartment 1]. Genes: HSTC_CHLRE. EC 2.5.1.117
- methionine adenosyltransferase: diphosphate + S-adenosyl-L-methionine + phosphate <=> ATP + L-methionine + H2O [generic compartment 1]. Genes: METK_CHLRE. EC 2.5.1.6
